# Protein modification > acetylation > NatA N-terminal acetylase complex > auxiliary component NAA15

Organism: Tarenaya hassleriana
Source: MapMan bin assignment (PLAZA 5.0)

Genes assigned to this bin (3):
- THA.LOC104813572
- THA.LOC104812472
- THA.LOC104808208

Identifier: 18.2.1.2
Parent bin: Protein modification > acetylation > NatA N-terminal acetylase complex
